Methylglyoxal Metabolism in Amycolatopsis halophila YIM 93223
Subsystem of EMBL GEMs Amycolatopsis halophila YIM 93223, a genome-scale metabolic model of Amycolatopsis halophila YIM 93223. It holds 3 reactions and 7 genes.
The model file names no subsystems; reactions are grouped by the subsystem or pathway that their identifiers have in BiGG, VMH, KEGG or MetaCyc, so a group may be only a fragment of its pathway.

- H2O + (R)-S-Lactoylglutathione => Reduced glutathione + H+ + D-Lactate in the cytosol. Hydroxyacylglutathione hydrolase (EC 3.1.2.6), encoded by WP_034268497.1 or WP_034273881.1.
- Dihydroxyacetone phosphate => Methylglyoxal + Phosphate in the cytosol. Methylglyoxal synthase (EC 4.2.3.3), encoded by WP_034267303.1 (can also be spontaneous).
- H+ + Methylglyoxal + NADPH => Acetol + NADP+ in the cytosol. Aldose reductase (methylglyoxal) (EC 1.1.1.-), encoded by WP_034271005.1 or WP_034271158.1 or WP_034272509.1 or WP_034273898.1.

Genes: WP_034271005.1, WP_034271158.1, WP_034272509.1, WP_034273898.1, WP_034268497.1, WP_034273881.1, WP_034267303.1